Organism: Oryza brachyantha
Source: PlantRegMap
Method: promoter scan with the factor's binding motif, no further support

Genes with the motif in their promoter (217):
EPlOBRG00000000043 EPlOBRG00000000092 EPlOBRG00000000093 EPlOBRG00000000139 EPlOBRG00000000150 EPlOBRG00000000838 EPlOBRG00000001337 EPlOBRG00000001519 EPlOBRG00000001720 EPlOBRG00000001824 EPlOBRG00000001898 EPlOBRG00000001924 EPlOBRG00000001951 OB0090G10010 OB0103G10040 OB01G11050 OB01G14380 OB01G15050 OB01G16590 OB01G17030 OB01G17940 OB01G20930 OB01G21450 OB01G21680 OB01G23970
OB01G25720 OB01G26140 OB01G26350 OB01G29060 OB01G31470 OB01G31610 OB01G36320 OB01G37880 OB01G40000 OB01G44170 OB01G49250 OB01G50630 OB01G52420 OB01G54210 OB02G10790 OB02G12700 OB02G12850 OB02G16910 OB02G21670 OB02G22710 OB02G23090 OB02G24050 OB02G25330 OB02G25820 OB02G26490
OB02G27530 OB02G27550 OB02G28100 OB02G30390 OB02G30870 OB02G31430 OB02G32170 OB02G34410 OB02G35770 OB02G38870 OB02G41800 OB02G42650 OB02G42660 OB0345G10010 OB03G10950 OB03G14880 OB03G15280 OB03G15290 OB03G17720 OB03G20000 OB03G21670 OB03G25950 OB03G26030 OB03G28440 OB03G29320
OB03G30840 OB03G33630 OB03G34900 OB03G37800 OB03G43740 OB03G45500 OB04G11260 OB04G12770 OB04G13530 OB04G14130 OB04G15050 OB04G15170 OB04G15710 OB04G19120 OB04G23670 OB04G24530 OB04G25940 OB04G34680 OB05G10320 OB05G10440 OB05G10970 OB05G12760 OB05G12910 OB05G17800 OB05G18880
OB05G21190 OB05G21320 OB05G22660 OB05G26750 OB05G27460 OB05G27670 OB05G27890 OB05G35260 OB06G11140 OB06G12800 OB06G12920 OB06G13010 OB06G15440 OB06G16180 OB06G20190 OB06G20970 OB06G23130 OB06G23500 OB06G23510 OB06G24090 OB06G26020 OB06G27940 OB06G29450 OB06G30300 OB06G31870
OB06G32380 OB06G32910 OB06G33230 OB06G35200 OB07G10450 OB07G10590 OB07G10620 OB07G11930 OB07G13940 OB07G14090 OB07G17980 OB07G20650 OB07G21570 OB07G21580 OB07G22080 OB07G24010 OB07G24300 OB07G25110 OB07G25190 OB07G26970 OB07G28370 OB08G10660 OB08G14890 OB08G17680 OB08G17850
OB08G19310 OB08G20270 OB08G20530 OB08G25220 OB08G25660 OB08G27530 OB08G30140 OB08G30920 OB08G30930 OB09G11670 OB09G12310 OB09G12530 OB09G13090 OB09G13300 OB09G18270 OB09G20160 OB09G21840 OB09G25420 OB09G27060 OB10G10420 OB10G10430 OB10G11840 OB10G13270 OB10G13920 OB10G14170
OB10G15870 OB10G17220 OB10G18460 OB10G21160 OB10G22780 OB10G23500 OB10G23550 OB10G24880 OB11G11200 OB11G12720 OB11G12890 OB11G13230 OB11G14090 OB11G16180 OB11G16880 OB11G17430 OB11G20350 OB11G23650 OB11G24260 OB11G25340 OB11G25580 OB11G27380 OB12G11180 OB12G11410 OB12G11420
OB12G11680 OB12G12280 OB12G12290 OB12G12880 OB12G13600 OB12G15440 OB12G15800 OB12G16110 OB12G16280 OB12G18790 OB12G18820 OB12G18850 OB12G19520 OB12G20170 OB12G21780 OB12G23870 OB12G24390

Regulon: OB03G25660 targets
